Biotin metabolism - Arthrobacter sulfonylureivorans
KEGG pathway asuf00780
Organism: Arthrobacter sulfonylureivorans (Prokaryotes > Bacteria > Actinomycetota > Arthrobacter)
Projected from a reference pathway through KEGG orthologs, so not all of it need apply to this organism.
Class: Metabolism > Metabolism of cofactors and vitamins

[Biotin biosynthesis, pimeloyl-ACP/CoA => biotin (module M00123, complete in this genome)]
1) Pimeloyl-[acyl-carrier protein] => 8-Amino-7-oxononanoate. Pimeloyl-[acyl-carrier protein] + L-Alanine <=> 8-Amino-7-oxononanoate + Acyl-carrier protein + CO2 (R10124, EC 2.3.1.47). Catalysed by 8-amino-7-oxononanoate synthase: MNQ99_17285.
2) New starting compound: Pimeloyl-CoA => 8-Amino-7-oxononanoate. Pimeloyl-CoA + L-Alanine <=> 8-Amino-7-oxononanoate + CoA + CO2 (R03210, EC 2.3.1.47). Catalysed by 8-amino-7-oxononanoate synthase: MNQ99_17285.
3) 8-Amino-7-oxononanoate => 7,8-Diaminononanoate. S-Adenosyl-L-methionine + 8-Amino-7-oxononanoate <=> S-Adenosyl-4-methylthio-2-oxobutanoate + 7,8-Diaminononanoate (R03231, EC 2.6.1.62). Catalysed by adenosylmethionine---8-amino-7-oxononanoate aminotransferase: MNQ99_17280.
4) 7,8-Diaminononanoate => Dethiobiotin. ATP + 7,8-Diaminononanoate + CO2 <=> ADP + Orthophosphate + Dethiobiotin (R03182, EC 6.3.3.3). Catalysed by dethiobiotin synthetase: bioD (MNQ99_17295).
5) Dethiobiotin => Biotin. Dethiobiotin + Sulfur donor + 2 S-Adenosyl-L-methionine + 2 e- + 2 H+ <=> Biotin + 2 L-Methionine + 2 5'-Deoxyadenosine (R01078, EC 2.8.1.6). Catalysed by biotin synthase: bioB (MNQ99_17275).

[Further reactions]
Malonyl-[acp] methyl ester => 3-Ketoglutaryl-[acp] methyl ester. Malonyl-[acp] methyl ester + Malonyl-[acyl-carrier protein] <=> 3-Ketoglutaryl-[acp] methyl ester + CO2 + Acyl-carrier protein (R10115, EC 2.3.1.179). Catalysed by 3-oxoacyl-[acyl-carrier-protein] synthase II: fabF (MNQ99_08805).
3-Ketoglutaryl-[acp] methyl ester => 3-Hydroxyglutaryl-[acp] methyl ester. 3-Ketoglutaryl-[acp] methyl ester + NADPH + H+ <=> 3-Hydroxyglutaryl-[acp] methyl ester + NADP+ (R10116, EC 1.1.1.100). Catalysed by 3-oxoacyl-[acyl-carrier protein] reductase: MNQ99_02075, MNQ99_02080, MNQ99_10680, MNQ99_10845, MNQ99_16950, MNQ99_18845.
Glutaryl-[acp] methyl ester => 3-Ketopimeloyl-[acp] methyl ester. Glutaryl-[acp] methyl ester + Malonyl-[acyl-carrier protein] <=> 3-Ketopimeloyl-[acp] methyl ester + CO2 + Acyl-carrier protein (R10119, EC 2.3.1.179). Catalysed by 3-oxoacyl-[acyl-carrier-protein] synthase II: fabF.
3-Ketopimeloyl-[acp] methyl ester => 3-Hydroxypimeloyl-[acp] methyl ester. 3-Ketopimeloyl-[acp] methyl ester + NADPH + H+ <=> 3-Hydroxypimeloyl-[acp] methyl ester + NADP+ (R10120, EC 1.1.1.100). Catalysed by 3-oxoacyl-[acyl-carrier protein] reductase: MNQ99_02075, MNQ99_02080, MNQ99_10680, MNQ99_10845, MNQ99_16950, MNQ99_18845.
8-Amino-7-(carboxyamino)nonanoate => Dethiobiotin. 8-Amino-7-(carboxyamino)nonanoate + ATP <=> Dethiobiotin + ADP + Orthophosphate (R12934, EC 6.3.3.3). Catalysed by dethiobiotin synthetase: bioD.
Biotin => Biotinyl-5'-AMP. ATP + Biotin <=> Diphosphate + Biotinyl-5'-AMP (R01074, EC 6.3.4.15). Catalysed by BirA family transcriptional regulator, biotin operon repressor / biotin---[acetyl-CoA-carboxylase] ligase: MNQ99_13285.
Biotinyl-5'-AMP => Holo-[carboxylase]. Biotinyl-5'-AMP + Apo-[carboxylase] <=> AMP + Holo-[carboxylase] (R05145, EC 6.3.4.15). Catalysed by BirA family transcriptional regulator, biotin operon repressor / biotin---[acetyl-CoA-carboxylase] ligase: MNQ99_13285.

[Modules complete in this genome]
Biotin biosynthesis, pimeloyl-ACP/CoA => biotin (M00123)
